L-isoleucine biosynthesis in Arsukibacterium tuosuense

Class: Amino-acid biosynthesis. Proteins placed by automatic annotation (unreviewed entries).

Sub-pathway: 2-oxobutanoate from L-threonine
Step 1 of 1: threonine ammonia-lyase (EC 4.3.1.19). Genes: ilvA (SAMN06297280_1363, A0A285IMY5)
  L-threonine = 2-oxobutanoate + NH4(+) [RHEA:22108]

Sub-pathway: L-isoleucine from 2-oxobutanoate
Step 1 of 4: acetolactate synthase (EC 2.2.1.6). Genes: SAMN06297280_1394 (A0A285IN32), SAMN06297280_1360 (A0A285IN71), SAMN06297280_1395 (A0A285IR13)
  2 pyruvate + H(+) = (2S)-2-acetolactate + CO2 [RHEA:25249]
Step 2 of 4: ketol-acid reductoisomerase (NADP(+)) (EC 1.1.1.86); ketol-acid reductoisomerase [NAD(P)(+)] (EC 1.1.1.383). Genes: ilvC (SAMN06297280_3189, A0A285JB27)
  (2R)-2,3-dihydroxy-3-methylbutanoate + NADP(+) = (2S)-2-acetolactate + NADPH + H(+) [RHEA:22068]
  (2R,3R)-2,3-dihydroxy-3-methylpentanoate + NADP(+) = (S)-2-ethyl-2-hydroxy-3-oxobutanoate + NADPH + H(+) [RHEA:13493]
Step 3 of 4: dihydroxy-acid dehydratase (EC 4.2.1.9). Genes: ilvD (SAMN06297280_1362, A0A285IQH0)
  (2R,3R)-2,3-dihydroxy-3-methylpentanoate = (S)-3-methyl-2-oxopentanoate + H2O [RHEA:27694]
  (2R)-2,3-dihydroxy-3-methylbutanoate = 3-methyl-2-oxobutanoate + H2O [RHEA:24809]
Step 4 of 4: branched-chain-amino-acid transaminase (EC 2.6.1.42). Genes: SAMN06297280_3370 (A0A285JDN4)
  L-isoleucine + 2-oxoglutarate = (S)-3-methyl-2-oxopentanoate + L-glutamate [RHEA:24801]
  L-leucine + 2-oxoglutarate = 4-methyl-2-oxopentanoate + L-glutamate [RHEA:18321]
  L-valine + 2-oxoglutarate = 3-methyl-2-oxobutanoate + L-glutamate [RHEA:24813]
